Cellular respiration > oxidative phosphorylation > cytochrome c oxidase complex > core components > component COX6a
Carpinus fangiana, MapMan bin assignment (PLAZA 5.0)

Identifier: 2.4.5.1.6
Parent bin: Cellular respiration > oxidative phosphorylation > cytochrome c oxidase complex > core components

Genes assigned to this bin (1):
- Cfa006798
